A KEGG organism pathway
Organism: Corynebacterium pseudotuberculosis Ft_2193/67 (Prokaryotes > Bacteria > Actinomycetota > Corynebacterium)
Derived from the reference map by orthology, which does not show that the pathway is active here.

## Reactions
* 2-Oxo-3-hydroxy-4-phosphobutanoate <=> O-Phospho-4-hydroxy-L-threonine. O-Phospho-4-hydroxy-L-threonine + 2-Oxoglutarate <=> 2-Oxo-3-hydroxy-4-phosphobutanoate + L-Glutamate (R05085, EC 2.6.1.52). Catalysed by phosphoserine aminotransferase: CPTC_01143.
* D-Ribose 5-phosphate + D-Glyceraldehyde 3-phosphate + L-Glutamine => Pyridoxal phosphate. D-Ribose 5-phosphate + D-Glyceraldehyde 3-phosphate + L-Glutamine <=> Pyridoxal phosphate + L-Glutamate + 3 H2O + Orthophosphate (R10089, EC 4.3.3.6). Catalysed by pyridoxal 5'-phosphate synthase pdxS subunit: CPTC_00537; pyridoxal 5'-phosphate synthase pdxT subunit: CPTC_00536.
* O-Phospho-4-hydroxy-L-threonine => 4-Hydroxy-L-threonine. O-Phospho-4-hydroxy-L-threonine + H2O <=> 4-Hydroxy-L-threonine + Orthophosphate (R05086, EC 4.2.3.1). Catalysed by threonine synthase: CPTC_02067.
* Pyridoxal => Pyridoxal phosphate. ATP + Pyridoxal <=> ADP + Pyridoxal phosphate (R00174, EC 2.7.1.35). Catalysed by pyridoxine kinase: CPTC_02114.
* Pyridoxine => Pyridoxine phosphate. ATP + Pyridoxine <=> ADP + Pyridoxine phosphate (R01909, EC 2.7.1.35). Catalysed by pyridoxine kinase: CPTC_02114.
* Pyridoxamine => Pyridoxamine phosphate. ATP + Pyridoxamine <=> ADP + Pyridoxamine phosphate (R02493, EC 2.7.1.35). Catalysed by pyridoxine kinase: CPTC_02114.

## Compounds on the reference map, across all species
Pyridoxal phosphate; L-Glutamine; D-Ribose 5-phosphate; D-Glyceraldehyde 3-phosphate; Succinate semialdehyde; Pyridoxal; Glycolaldehyde; D-Erythrose 4-phosphate; Pyridoxine; Pyridoxamine; Pyridoxine phosphate; Pyridoxamine phosphate; 4-Pyridoxate; 4-Pyridoxolactone; 2-(Acetamidomethylene)succinate; 3-Hydroxy-2-methylpyridine-5-carboxylate; 4-Phospho-D-erythronate; 2-(Hydroxymethyl)-4-oxobutanoate; 3-Hydroxy-2-methylpyridine-4,5-dicarboxylate; 2-(Hydroxymethyl)-3-(acetamidomethylene)succinate; 3-Hydroxy-4-hydroxymethyl-2-methylpyridine-5-carboxylate; 2-Methyl-3-hydroxy-5-formylpyridine-4-carboxylate; Isopyridoxal; 5-Pyridoxolactone; 2-Oxo-3-hydroxy-4-phosphobutanoate; O-Phospho-4-hydroxy-L-threonine; 4-Hydroxy-L-threonine; 2-Amino-3-oxo-4-phosphonooxybutyrate; 3-Amino-2-oxopropyl phosphate

This pathway is Vitamin B6 metabolism - Corynebacterium pseudotuberculosis Ft_2193/67.
KEGG pathway cpsf00750
Class: Metabolism > Metabolism of cofactors and vitamins

## Modules complete in this genome
* Pyridoxal phosphate biosynthesis, R5P + glyceraldehyde-3P + glutamine => pyridoxal-P (M00916)

## Related pathways
* Glycolysis / Gluconeogenesis; Pentose phosphate pathway; Glyoxylate and dicarboxylate metabolism; Butanoate metabolism; Thiamine metabolism
